Phosphatidylglycerol biosynthesis in Aromatoleum tolulyticum

Class: Phospholipid metabolism. Proteins placed by automatic annotation (unreviewed entries).

Sub-pathway: phosphatidylglycerol from CDP-diacylglycerol
Step 2 of 2: phosphatidylglycerophosphatase (EC 3.1.3.27). Genes: SAMN05421829_101191 (A0A1N6N9S8)
  a 1,2-diacyl-sn-glycero-3-phospho-(1'-sn-glycero-3'-phosphate) + H2O = a 1,2-diacyl-sn-glycero-3-phospho-(1'-sn-glycerol) + phosphate [RHEA:33751]
